Sec pathway in Aestuariibaculum lutulentum L182

Genome GCF_032926325.1 (Bacteroidota); 6 of 9 orthologous groups present.

- SecA, Preprotein translocase subunit SecA (COG0653): R1X58_RS01555 (WP_240571562.1, 1118 aa)
- SecE, Preprotein translocase subunit SecE (COG0690): R1X58_RS01810 (WP_188215006.1, 64 aa)
- SecY, Preprotein translocase subunit SecY (COG0201): R1X58_RS02785 (WP_240571836.1, 447 aa)
- Srp, Signal recognition particle GTPase Srp/Ffh (COG0541): R1X58_RS10050 (WP_240574881.1, 442 aa)
- FtsY, Signal recognition particle GTPase FtsY (COG0552): R1X58_RS01580 (WP_240571569.1, 324 aa)
- YidC, Membrane protein insertase Oxa1/YidC/SpoIIIJ (COG0706): R1X58_RS15775 (WP_240573334.1, 631 aa)
Not found in this genome: SecB (COG1952), SecG (COG1314), Oxa1 (COG1422)
